Nitrate assimilation

Organism: Setaria italica
Source: Plant Reactome R-SIT-1119291; GO: nitrate assimilation (GO:0042128)

Inferred computationally, by protein orthology, from the curated rice pathway; names of forms and residue numbers follow that pathway's proteins.

Parent pathway: Inorganic nutrients metabolism

Steps (the source gives no order):

Reaction 1: Formation of L-Gln from L-Glu in cytosol
Inputs: NH3 + ATP + L-Glu
Outputs: ADP + L-Gln + Pi
Takes place in: cytosol
Catalyst: glutamate-ammonia ligase, glutamine synthetase activity (EC 6.3.1.2)
Where:
  L-Glu = L-glutamate(1-)
  L-Gln = L-glutamine zwitterion
  glutamate-ammonia ligase = any of LOC101757176, LOC101754854, LOC101772334
Leads on, in another pathway, to: L-glutamine+2-oxaloglutarate+ 2 reduced ferredoxins->2 L-glutamate+2 oxidized ferredoxins (in Glutamate biosynthesis V); glutamate synthesis (NADH dependent) plastidic (in Glutamate biosynthesis IV)

Reaction 2: nitrate reductase (NADH)
Inputs: H+ + NADH + NO3-
Outputs: H2O + NAD+ + Nitrite
Takes place in: cytosol
Catalyst: nitrate reductase, nitrate reductase (NADH) activity (EC 1.7.1.1)
Where:
  NO3- = nitrate
  nitrate reductase = any of LOC101754380, LOC101760744

Participating genes (5): LOC101754380, LOC101754854, LOC101757176, LOC101760744, LOC101772334